EMBL GEMs Caldicellulosiruptor saccharolyticus DSM 8903: Exchange and demand reactions
Organism: Caldicellulosiruptor saccharolyticus DSM 8903
141 reactions.

Boundary reactions, extracellular space, both ways: (S)-Propane-1,2-diol; D-Glucose; H2O; H+; L-Leucine; L-alanine-D-glutamate-meso-2,6-diaminoheptanedioate; 4-Hydroxybenzoate; L-Alanine; Chloride; Dextrin; L-Arabinose; 4-Aminobutanoate; Acetaldehyde; Acetate; Choline; Phosphate; Riboflavin; Ammonium; Adenine; L-Malate; D-Alanyl-D-alanine; D-Alanine; L-Threonine; L-Arginine; Allantoin; Cys-Gly; Maltose; Maltotriose; Starch n=1200 repeat units (300 repeat units amylose, 900 repeat units amylopectin, corresponds to potatoe starch); Amylose (n=300 repeat units, alpha-1,4-glc); N-Acetyl-D-glucosamine(anhydrous)N-Acetylmuramic acid; D Arabinose; Fe3+; L-Lysine; Ornithine; Arsenite; Arsenate; Potassium; Methanol; Butyrate (n-C4:0); Benzoate; Calcium; 1,5-Diaminopentane; Citrate; Magnesium; Mn2+; Co2+; Zinc; Succinate; Formate; CO2; Carbon monoxide; Cytosine; Cu2+; O2; Decanoate (n-C10:0); Deoxycytidine; Dihydroxyacetone; D-Lactate; Ethanol; H2; Fe2+; D-Fructose; L-Fucose; Fumarate; Glycerophosphoglycerol; Galactitol; D-Glucuronate; Beta-1,3/1,4-glucan (Barley, n=6, Glc beta1->3,4 Glc); Beta-1,3/1,4-glucan (Barley, n=4, Glc beta1->3,4 Glc); D-Glutamate; Glycerol 3-phosphate; Glycine betaine; Glycolate; Glycogen (n=1500 repeat units) (glc alpha 1,4/6 glc); Glycerol; Guanine; Hydrogen sulfide; 4-Hydroxyphenylacetate; Hypoxanthine; L-Isoleucine; Alpha L Arabinan; Lactose; L-Lactate; Laminaribiose; Maltoheptaose; Mannotetraose; Two linked disacharide pentapeptide murein units (uncrosslinked, middle of chain); Two disacharide linked murein units, pentapeptide crosslinked tetrapeptide (A2pm->D-ala) (middle of chain); Two disacharide linked murein units, pentapeptide corsslinked tripeptide (A2pm->A2pm) (middle of chain); Three linked disacharide pentapeptide murein units (uncrosslinked, middle of chain); Three disacharide linked murein units (pentapeptide crosslinked tetrapeptide (A2pm->D-ala) tetrapeptide corsslinked tetrapeptide (A2pm->D-ala)) (middle of chain); Two disacharide linked murein units, tetrapeptide corsslinked tetrapeptide (A2pm->D-ala) (middle of chain); Three disacharide linked murein units (tetrapeptide crosslinked tetrapeptide (A2pm->D-ala) & tetrapeptide corsslinked tetrapeptide (A2pm->D-ala)) (middle of chain); Two linked disacharide pentapeptide and tetrapeptide murein units (uncrosslinked, middle of chain); Two linked disacharide tetrapeptide murein units (uncrosslinked, middle of chain); Two linked disacharide tetrapeptide and tripeptide murein units (uncrosslinked, middle of chain); Two linked disacharide pentapeptide and tripeptide murein units (uncrosslinked, middle of chain); Melibiose; L-Methionine; Molybdate; Undecaprenyl-diphospho-N-acetylmuramoyl-(N-acetylglucosamine)-L-ala-D-glu-meso-2,6-diaminopimeloyl-D-ala-D-ala; Undecaprenyl diphosphate; Methanesulfonate; Nitrous oxide; Nicotinate; Nitrite; UMP; Nitrate; Octanoate (n-C8:0); Phenylacetic acid; Propionate (n-C3:0); Putrescine; Pullulan (n=1200 repeat units, alpha-1,4 and alph-1,6 bounds); Pyruvate; L-Valine; Raffinose; Spermidine; Urea; D-Ribose; L-Rhamnose; D-Sorbitol; Sulfur; Thymine; Toluene; Tetradecenoate (n-C14:1); Undecaprenyl phosphate; Uracil; Xylan (12 backbone units, 3 glcur side chain); Xylan (4 backbone units, 1 glcur side chain); Xylan (8 backbone units, 2 glcur side chain); Xylotriose; D-Xylose; Xylobiose.

Boundary reactions, cytosol, leaves the system: 2-Octaprenyl-6-hydroxyphenol; P-Cresol; 4-Hydroxy-benzyl alcohol; 5'-deoxyribose; Bis-molybdopterin guanine dinucleotide; Lipoate (protein bound); Siroheme.